Heme biosynthesis in Tenuifilum thalassicum 38H-str

Genome GCF_013265555.1 (Bacteroidota); 4 of 14 orthologous groups present.

- GlnS, Glutamyl-tRNA synthetase (COG0008; EC 6.1.1.17): FHG85_RS02250 (WP_173072649.1, 512 aa), FHG85_RS11600 (WP_173076066.1, 564 aa)
  tRNA(Glu) + L-glutamate + ATP = L-glutamyl-tRNA(Glu) + AMP + diphosphate
- HemD, Uroporphyrinogen-III synthase (COG1587; EC 4.2.1.75): FHG85_RS13155 (WP_173076675.1, 249 aa)
  hydroxymethylbilane = uroporphyrinogen III + H2O
- HemN, Coproporphyrinogen III oxidase, SAM-dependent (COG0635; EC 1.3.98.3): FHG85_RS12445 (WP_173076399.1, 375 aa)
  coproporphyrinogen III + 2 S-adenosyl-L-methionine = protoporphyrinogen IX + 2 5'-deoxyadenosine + 2 L-methionine + 2 CO2
- FldA, Protoporphyrinogen IX dehydrogenase (menaquionone) (COG0716; EC 1.3.5.3): FHG85_RS08275 (WP_173074833.1, 172 aa)
  protoporphyrinogen IX + 3 a quinone = protoporphyrin IX + 3 a quinol
Not found in this genome: HemA (COG0373), HemL (COG0001), HemB (COG0113), HemC (COG0181), HemE (COG0407), HemF (COG0408), HemY (COG1232), HemJ (COG1981), HemH (COG0276), CysG2 (COG1648)
